# Novobiocin biosynthesis - Pseudonocardia dioxanivorans
KEGG pathway pdx00401
Organism: Pseudonocardia dioxanivorans (Prokaryotes > Bacteria > Actinomycetota > Pseudonocardia)
Derived from the reference map by orthology, which does not show that the pathway is active here.
Class: Metabolism > Biosynthesis of other secondary metabolites

[Reactions]
* L-Tyrosine <=> 3-(4-Hydroxyphenyl)pyruvate. L-Tyrosine + 2-Oxoglutarate <=> 3-(4-Hydroxyphenyl)pyruvate + L-Glutamate (R00734, EC 2.6.1.1, 2.6.1.9). Catalysed by aspartate aminotransferase: Psed_6012, Psed_5465; histidinol-phosphate aminotransferase: Psed_0234, Psed_2930, Psed_2849.
* Prephenate => 3-(4-Hydroxyphenyl)pyruvate. Prephenate + NAD+ <=> 3-(4-Hydroxyphenyl)pyruvate + CO2 + NADH + H+ (R01728, EC 1.3.1.12). Catalysed by prephenate dehydrogenase: Psed_0331.
